EMBL GEMs Corynebacterium capitovis DSM 44611: Reactions with no subsystem
Organism: Corynebacterium capitovis DSM 44611
17 reactions and 8 genes.

reaction | equation | compartment | EC | gene rule | PMID
CMLDC: 4 carboxymuconolactone decarboxylase | 4-Carboxymuconolactone => CO2 + H+ + 5-Oxo-4,5-dihydrofuran-2-acetate | cytosol | 4.1.1.44 | - | -
CYSLY3: Cysteine lyase (nadph) | L-Cysteine + H+ + NADPH => L-Alanine + Hydrogen sulfide + NADP+ | cytosol | - | WP_018017295.1 | -
Growth: Biomass reaction | 0.000215957 10-Formyltetrahydrofolate + 0.497466 L-Alanine + 0.000215957 S-Adenosyl-L-methionine + 0.286451 L-Arginine + 0.233442 L-Asparagine + 0.233442 L-Aspartate + 52.4155 ATP + 0.00504062 Calcium + 0.00504062 Chloride + 0.000557809 CoA + 9.68419e-05 Co2+ + 0.129292 CTP + 0.000686609 Cu2+ + 0.0886878 L-Cysteine + 0.0253397 DATP + 0.0261638 DCTP + 0.0261638 DGTP + 0.0253397 DTTP + 0.000215957 FAD + 0.00650293 Fe2+ + 0.00756142 Fe3+ + 0.254849 L-Glutamine + 0.254849 L-Glutamate + 0.59329 Glycine + 0.208303 GTP + 47.0666 H2O + 0.0917461 L-Histidine + 0.281354 L-Isoleucine + 0.189029 Potassium + 0.436303 L-Leucine + 0.332324 L-Lysine + 0.148832 L-Methionine + 0.00840103 Magnesium + 0.000215957 5,10-Methylenetetrahydrofolate + 0.000669178 Mn2+ + 9.68419e-05 Menaquinol 8 + 0.00177318 NAD+ + 0.000432883 NADP+ + 0.179414 L-Phenylalanine + 0.214074 L-Proline + 0.000215957 Pyridoxal 5'-phosphate + 0.000215957 Riboflavin + 0.208977 L-Serine + 0.004201 Sulfate + 0.000215957 5,6,7,8-Tetrahydrofolate + 0.000215957 Thiamine diphosphate + 0.245675 L-Threonine + 0.0550478 L-Tryptophan + 0.133541 L-Tyrosine + 0.0968419 Undecaprenyl-diphospho-N-acetylmuramoyl-(N-acetylglucosamine)-L-ala-D-glu-meso-2,6-diaminopimeloyl-D-ala-D-ala + 0.139553 UTP + 0.409798 L-Valine + 0.000330231 Zinc => 52.2462 ADP + 52.2462 H+ + 52.242 Phosphate + 0.749462 Diphosphate | cytosol | - | - | -
H2CO3D2: Carboxylic acid dissociation | H+ + Bicarbonate <=> Carbonic acid | cytosol | - | - | -
HACD1_2: 3 hydroxyacyl CoA dehydrogenase  acetoacetyl CoA | Acetoacetyl-CoA + H+ + NADH <=> NAD+ + S 3 Hydroxybutyryl CoA | cytosol | - | WP_018016572.1 or WP_018018252.1 | -
ECOAH1_2: 3 hydroxyacyl CoA dehydratase  3 hydroxybutanoyl CoA | S 3 Hydroxybutyryl CoA <=> Crotonoyl-CoA + H2O | cytosol | - | - | -
HHDDI_1: 2-hydroxyhepta-2,4-diene-1,7-dioate isomerase | 2-Hydroxyhepta-2-4-dienedioate <=> 2-Oxohept-3-ene-1,7-dioate | cytosol | - | - | -
KARA1i: Acetohydroxy acid isomeroreductase | (S)-2-Acetolactate + H+ + NADPH => (R)-2,3-Dihydroxy-3-methylbutanoate + NADP+ | cytosol | 1.1.1.86 | WP_018017792.1 | -
KAT2: 3-ketoacyl-CoA thiolase | 3-Oxohexanoyl-CoA + CoA => Acetyl-CoA + Butanoyl-CoA | cytosol | 2.3.1.9 | WP_018016712.1 | -
KAT3: 3-ketoacyl-CoA thiolase | 3-Oxooctanoyl-CoA + CoA => Acetyl-CoA + Hexanoyl-CoA (n-C6:0CoA) | cytosol | 2.3.1.9 | WP_018016712.1 | -
KAT4: 3-ketoacyl-CoA thiolase | 3-Oxodecanoyl-CoA + CoA => Acetyl-CoA + Octanoyl-CoA (n-C8:0CoA) | cytosol | 2.3.1.9 | WP_018016712.1 | -
KAT5: 3-ketoacyl-CoA thiolase | 3-Oxododecanoyl-CoA + CoA => Acetyl-CoA + Decanoyl-CoA (n-C10:0CoA) | cytosol | 2.3.1.9 | WP_018016712.1 | -
KAT6: 3-ketoacyl-CoA thiolase | 3-Oxotetradecanoyl-CoA + CoA => Acetyl-CoA + Dodecanoyl-CoA (n-C12:0CoA) | cytosol | 2.3.1.9 | WP_018016712.1 | -
KAT7: 3-ketoacyl-CoA thiolase | 3-Oxohexadecanoyl-CoA + CoA => Acetyl-CoA + Tetradecanoyl-CoA (n-C14:0CoA) | cytosol | 2.3.1.9 | WP_018016712.1 | -
NCTPPRT: Nicotinate phosphoribosyltransferase | Nicotinate D-ribonucleotide + Diphosphate <=> H+ + Nicotinate + 5-Phospho-alpha-D-ribose 1-diphosphate | cytosol | - | WP_018016505.1 | -
PGM_1: Phosphoglycerate mutase | 3-Phospho-D-glycerate <=> D-Glycerate 2-phosphate | cytosol | 5.4.2.12 | WP_040356529.1 | -
PPGKr | D-Glucose 6-phosphate + H2O => D-Glucose + Phosphate | cytosol | 3.1.3.9 | WP_083893899.1 | -

Genes: WP_018017295.1, WP_018016572.1, WP_018018252.1, WP_018017792.1, WP_018016712.1, WP_018016505.1, WP_040356529.1, WP_083893899.1